# Histidine metabolism - Mycoavidus sp. B2-EB
KEGG pathway myco00340
Organism: Mycoavidus sp. B2-EB (Prokaryotes > Bacteria > Betaproteobacteria > Mycoavidus)
Projected from a reference pathway through KEGG orthologs, so not all of it need apply to this organism.
Class: Metabolism > Amino acid metabolism

Histidine biosynthesis, PRPP => histidine (module M00026, complete in this genome)
(1) 5-Phospho-alpha-D-ribose 1-diphosphate <=> 1-(5-Phospho-D-ribosyl)-ATP. 1-(5-Phospho-D-ribosyl)-ATP + Diphosphate <=> ATP + 5-Phospho-alpha-D-ribose 1-diphosphate (R01071, EC 2.4.2.17). Catalysed by ATP phosphoribosyltransferase: hisG (MPB2EB_0288); ATP phosphoribosyltransferase regulatory subunit: hisZ (MPB2EB_0584).
(2) 1-(5-Phospho-D-ribosyl)-ATP => Phosphoribosyl-AMP. 1-(5-Phospho-D-ribosyl)-ATP + H2O <=> Phosphoribosyl-AMP + Diphosphate (R04035, EC 3.6.1.31). Catalysed by phosphoribosyl-ATP pyrophosphohydrolase: hisE (MPB2EB_0296).
(3) Phosphoribosyl-AMP => 5-(5-Phospho-D-ribosylaminoformimino)-1-(5-phosphoribosyl)-imidazole-4-carboxamide. Phosphoribosyl-AMP + H2O <=> 5-(5-Phospho-D-ribosylaminoformimino)-1-(5-phosphoribosyl)-imidazole-4-carboxamide (R04037, EC 3.5.4.19). Catalysed by phosphoribosyl-AMP cyclohydrolase: hisI (MPB2EB_0295).
(4) 5-(5-Phospho-D-ribosylaminoformimino)-1-(5-phosphoribosyl)-imidazole-4-carboxamide <=> N-(5'-Phospho-D-1'-ribulosylformimino)-5-amino-1-(5''-phospho-D-ribosyl)-4-imidazolecarboxamide (R04640, EC 5.3.1.16). Catalysed by phosphoribosylformimino-5-aminoimidazole carboxamide ribotide isomerase: hisA (MPB2EB_0293).
(5) N-(5'-Phospho-D-1'-ribulosylformimino)-5-amino-1-(5''-phospho-D-ribosyl)-4-imidazolecarboxamide => D-erythro-1-(Imidazol-4-yl)glycerol 3-phosphate. N-(5'-Phospho-D-1'-ribulosylformimino)-5-amino-1-(5''-phospho-D-ribosyl)-4-imidazolecarboxamide + L-Glutamine <=> D-erythro-1-(Imidazol-4-yl)glycerol 3-phosphate + 1-(5'-Phosphoribosyl)-5-amino-4-imidazolecarboxamide + L-Glutamate (R04558, EC 4.3.2.10). Catalysed by imidazole glycerol-phosphate synthase subunit HisF: hisF (MPB2EB_0294); imidazole glycerol-phosphate synthase subunit HisH: hisH (MPB2EB_0292).
(6) D-erythro-1-(Imidazol-4-yl)glycerol 3-phosphate => 3-(Imidazol-4-yl)-2-oxopropyl phosphate. D-erythro-1-(Imidazol-4-yl)glycerol 3-phosphate <=> 3-(Imidazol-4-yl)-2-oxopropyl phosphate + H2O (R03457, EC 4.2.1.19). Catalysed by imidazoleglycerol-phosphate dehydratase: hisB (MPB2EB_0291).
(7) 3-(Imidazol-4-yl)-2-oxopropyl phosphate <=> L-Histidinol phosphate. L-Histidinol phosphate + 2-Oxoglutarate <=> 3-(Imidazol-4-yl)-2-oxopropyl phosphate + L-Glutamate (R03243, EC 2.6.1.9). Catalysed by histidinol-phosphate aminotransferase: hisC2 (MPB2EB_0290).
(8) L-Histidinol phosphate => L-Histidinol. Reaction R03013. No gene is listed for this step.
(9) L-Histidinol => L-Histidinal. L-Histidinol + NAD+ <=> L-Histidinal + NADH + H+ (R03012, EC 1.1.1.23). Catalysed by histidinol dehydrogenase: hisD (MPB2EB_0289).
(10) L-Histidinal => L-Histidine. L-Histidinal + H2O + NAD+ <=> L-Histidine + NADH + H+ (R01163, EC 1.1.1.23). Catalysed by histidinol dehydrogenase: hisD.

Modules complete in this genome
- Histidine biosynthesis, PRPP => histidine (M00026)
